A KEGG organism pathway
Organism: Thalassotalea sp. HSM 43 (Prokaryotes > Bacteria > other Gammaproteobacteria > Thalassotalea)
The steps and any description are KEGG's general ones. This genome's genes are matched to them by orthology.

Reaction sequence 1:
Step 1: Acetyl-CoA + Oxaloacetate <=> Citrate. Citrate + CoA <=> Acetyl-CoA + H2O + Oxaloacetate (R00351, EC 2.3.3.1, 2.3.3.5). Catalysed by citrate synthase: E2K93_15160; 2-methylcitrate synthase: prpC (E2K93_16205).
Step 2: Citrate <=> Isocitrate. Citrate <=> cis-Aconitate + H2O (R01325, EC 4.2.1.3). Catalysed by aconitate hydratase 2 / 2-methylisocitrate dehydratase: acnB (E2K93_10885). Then: Isocitrate <=> cis-Aconitate + H2O (R01900, EC 4.2.1.3). Catalysed by aconitate hydratase 2 / 2-methylisocitrate dehydratase: acnB. Alternatively: Citrate <=> Isocitrate (R01324, EC 4.2.1.3). Catalysed by aconitate hydratase 2 / 2-methylisocitrate dehydratase: acnB.
Step 3: Isocitrate => 2-Oxoglutarate. Isocitrate + NADP+ <=> Oxalosuccinate + NADPH + H+ (R01899, EC 1.1.1.42). Catalysed by isocitrate dehydrogenase: E2K93_16980. Then: Oxalosuccinate <=> 2-Oxoglutarate + CO2 (R00268, EC 1.1.1.42). Catalysed by isocitrate dehydrogenase: E2K93_16980. Alternatively: Isocitrate + NADP+ <=> 2-Oxoglutarate + CO2 + NADPH + H+ (R00267, EC 1.1.1.42). Catalysed by isocitrate dehydrogenase: E2K93_16980. Alternatively: Isocitrate + NAD+ <=> 2-Oxoglutarate + CO2 + NADH + H+ (R00709, EC 1.1.1.41). Catalysed by isocitrate dehydrogenase (NAD+): E2K93_01940.
Step 4: 2-Oxoglutarate + Enzyme N6-(lipoyl)lysine => [Dihydrolipoyllysine-residue succinyltransferase] S-succinyldihydrolipoyllysine. 2-Oxoglutarate + Thiamin diphosphate <=> 3-Carboxy-1-hydroxypropyl-ThPP + CO2 (R00621, EC 1.2.4.2). Catalysed by 2-oxoglutarate dehydrogenase E1 component: E2K93_15185. Then: 3-Carboxy-1-hydroxypropyl-ThPP + Enzyme N6-(lipoyl)lysine <=> [Dihydrolipoyllysine-residue succinyltransferase] S-succinyldihydrolipoyllysine + Thiamin diphosphate (R03316, EC 1.2.4.2). Catalysed by 2-oxoglutarate dehydrogenase E1 component: E2K93_15185. Alternatively: 2-Oxoglutarate + Enzyme N6-(lipoyl)lysine <=> [Dihydrolipoyllysine-residue succinyltransferase] S-succinyldihydrolipoyllysine + CO2 (R01700, EC 1.2.4.2). Catalysed by 2-oxoglutarate dehydrogenase E1 component: E2K93_15185.
Step 5: [Dihydrolipoyllysine-residue succinyltransferase] S-succinyldihydrolipoyllysine <=> Succinyl-CoA + Enzyme N6-(dihydrolipoyl)lysine. Succinyl-CoA + Enzyme N6-(dihydrolipoyl)lysine <=> CoA + [Dihydrolipoyllysine-residue succinyltransferase] S-succinyldihydrolipoyllysine (R02570, EC 2.3.1.61). Catalysed by 2-oxoglutarate dehydrogenase E2 component (dihydrolipoamide succinyltransferase): odhB (E2K93_15190).
Step 6: Enzyme N6-(dihydrolipoyl)lysine <=> Enzyme N6-(lipoyl)lysine. Enzyme N6-(dihydrolipoyl)lysine + NAD+ <=> Enzyme N6-(lipoyl)lysine + NADH + H+ (R07618, EC 1.8.1.4). Catalysed by dihydrolipoyl dehydrogenase: lpdA (E2K93_10855).
  Alternative to steps 4-5: 2-Oxoglutarate <=> Succinyl-CoA. 2 Reduced ferredoxin + Succinyl-CoA + CO2 + 2 H+ <=> 2 Oxidized ferredoxin + 2-Oxoglutarate + CoA (R01197, EC 1.2.7.11, 1.2.7.3). Catalysed by 2-oxoglutarate/2-oxoacid ferredoxin oxidoreductase subunit alpha: E2K93_16350; 2-oxoglutarate/2-oxoacid ferredoxin oxidoreductase subunit beta: E2K93_16345.
Step 7: Succinyl-CoA <=> Succinate. ATP + Succinate + CoA <=> ADP + Orthophosphate + Succinyl-CoA (R00405, EC 6.2.1.5). Catalysed by succinyl-CoA synthetase alpha subunit: sucD (E2K93_15270); succinyl-CoA synthetase beta subunit: sucC (E2K93_15265).
Step 8: Succinate <=> Fumarate. Quinone + Succinate <=> Hydroquinone + Fumarate (R02164, EC 1.3.5.1). Catalysed by succinate dehydrogenase flavoprotein subunit: sdhA (E2K93_15175); succinate dehydrogenase iron-sulfur subunit: E2K93_15180; succinate dehydrogenase cytochrome b subunit: sdhC (E2K93_15165); succinate dehydrogenase membrane anchor subunit: sdhD (E2K93_15170).
Step 9: Fumarate <=> (S)-Malate. (S)-Malate <=> Fumarate + H2O (R01082, EC 4.2.1.2). Catalysed by fumarate hydratase, class I: E2K93_01105.
Step 10: (S)-Malate <=> Oxaloacetate. (S)-Malate + NAD+ <=> Oxaloacetate + NADH + H+ (R00342, EC 1.1.1.37). Catalysed by malate dehydrogenase: mdh (E2K93_10935).

Reaction sequence 2:
Step 1: Pyruvate + Thiamin diphosphate => 2-(alpha-Hydroxyethyl)thiamine diphosphate. Pyruvate + Thiamin diphosphate <=> 2-(alpha-Hydroxyethyl)thiamine diphosphate + CO2 (R00014, EC 1.2.4.1). Catalysed by pyruvate dehydrogenase E1 component: aceE (E2K93_10845).
Step 2: 2-(alpha-Hydroxyethyl)thiamine diphosphate + Enzyme N6-(lipoyl)lysine <=> [Dihydrolipoyllysine-residue acetyltransferase] S-acetyldihydrolipoyllysine + Thiamin diphosphate (R03270, EC 1.2.4.1). Catalysed by pyruvate dehydrogenase E1 component: aceE.
Step 3: [Dihydrolipoyllysine-residue acetyltransferase] S-acetyldihydrolipoyllysine <=> Acetyl-CoA + Enzyme N6-(dihydrolipoyl)lysine. Acetyl-CoA + Enzyme N6-(dihydrolipoyl)lysine <=> CoA + [Dihydrolipoyllysine-residue acetyltransferase] S-acetyldihydrolipoyllysine (R02569, EC 2.3.1.12). Catalysed by pyruvate dehydrogenase E2 component (dihydrolipoyllysine-residue acetyltransferase): aceF (E2K93_10850).
  Alternative to steps 1-3: Pyruvate => Acetyl-CoA. Pyruvate + CoA + NAD+ <=> Acetyl-CoA + CO2 + NADH + H+ (R00209, EC 1.2.1.104). Catalysed by pyruvate dehydrogenase E1 component: aceE; dihydrolipoyl dehydrogenase: lpdA; pyruvate dehydrogenase E2 component (dihydrolipoyllysine-residue acetyltransferase): aceF. Alternatively: 2 Reduced ferredoxin + Acetyl-CoA + CO2 + 2 H+ <=> 2 Oxidized ferredoxin + Pyruvate + CoA (R01196, EC 1.2.7.11). Catalysed by 2-oxoglutarate/2-oxoacid ferredoxin oxidoreductase subunit alpha: E2K93_16350; 2-oxoglutarate/2-oxoacid ferredoxin oxidoreductase subunit beta: E2K93_16345.
Step 4: Enzyme N6-(dihydrolipoyl)lysine <=> Enzyme N6-(lipoyl)lysine. Reaction R07618 (lpdA), as in step 6 of reaction sequence 1.

Further reactions:
  Oxaloacetate => Phosphoenolpyruvate. ATP + Oxaloacetate <=> ADP + Phosphoenolpyruvate + CO2 (R00341, EC 4.1.1.49). Catalysed by phosphoenolpyruvate carboxykinase (ATP): pckA (E2K93_09615).

Compounds on the reference map, across all species:
Pyruvate; Acetyl-CoA; 2-Oxoglutarate; Oxaloacetate; Succinate; Thiamin diphosphate; Phosphoenolpyruvate; Succinyl-CoA; Fumarate; (S)-Malate; Citrate; Isocitrate; cis-Aconitate; 2-(alpha-Hydroxyethyl)thiamine diphosphate; Oxalosuccinate; 3-Carboxy-1-hydroxypropyl-ThPP; Enzyme N6-(lipoyl)lysine; Enzyme N6-(dihydrolipoyl)lysine; [Dihydrolipoyllysine-residue succinyltransferase] S-succinyldihydrolipoyllysine; [Dihydrolipoyllysine-residue acetyltransferase] S-acetyldihydrolipoyllysine

The pathway described above: Citrate cycle (TCA cycle) - Thalassotalea sp. HSM 43
KEGG pathway tht00020
Class: Metabolism > Carbohydrate metabolism

The citrate cycle (TCA cycle, Krebs cycle) is an important aerobic pathway for the final steps of the oxidation of carbohydrates and fatty acids. The cycle starts with acetyl-CoA, the activated form of acetate, derived from glycolysis and pyruvate oxidation for carbohydrates and from beta oxidation of fatty acids. The two-carbon acetyl group in acetyl-CoA is transferred to the four-carbon compound of oxaloacetate to form the six-carbon compound of citrate. In a series of reactions two carbons in citrate are oxidized to CO2 and the reaction pathway supplies NADH for use in the oxidative phosphorylation and other metabolic processes. The pathway also supplies important precursor metabolites including 2-oxoglutarate. At the end of the cycle the remaining four-carbon part is transformed back to oxaloacetate. According to the genome sequence data, many organisms seem to lack genes for the full cycle, but contain genes for specific segments.

Modules complete in this genome:
  Citrate cycle, first carbon oxidation, oxaloacetate => 2-oxoglutarate (M00010)
  Citrate cycle, second carbon oxidation, 2-oxoglutarate => oxaloacetate (M00011)
  Gluconeogenesis, oxaloacetate => fructose-6P (M00003)
  Citrate cycle (TCA cycle, Krebs cycle) (M00009)
  Pyruvate oxidation, pyruvate => acetyl-CoA (M00307)
  Methylcitrate cycle (M00982)

Related pathways:
  Glycolysis / Gluconeogenesis; Ascorbate and aldarate metabolism; Fatty acid biosynthesis; Fatty acid degradation; Oxidative phosphorylation; Arginine biosynthesis; Alanine, aspartate and glutamate metabolism; Valine, leucine and isoleucine degradation; Tyrosine metabolism; D-Amino acid metabolism; Glyoxylate and dicarboxylate metabolism
